Organism: Lonicera japonica
Source: MapMan bin assignment (PLAZA 5.0)

Genes assigned to this bin (2):
- Lj3A945T19
- Lj9A193T20

MapMan bin: Protein homeostasis > ubiquitin-proteasome system > ubiquitin-fold protein conjugation > Cullin-based ubiquitylation complexes > SKP1-CUL1-FBX (SCF) E3 ubiquitin ligase complexes > F-BOX substrate adaptor activities > substrate adaptor (RAE-like)
Identifier: 19.2.2.8.1.4.4
Parent bin: Protein homeostasis > ubiquitin-proteasome system > ubiquitin-fold protein conjugation > Cullin-based ubiquitylation complexes > SKP1-CUL1-FBX (SCF) E3 ubiquitin ligase complexes > F-BOX substrate adaptor activities
